Organism: Sisymbrium irio
Source: PlantRegMap
Method: promoter motif matches that lie in conserved elements or pass the FunTFBS conservation filter

Targets with a functional binding site (FunTFBS) (40):
676708042, 676710396, 676713042, 676717430, 676718958, 676721564, 676727970, 676727972, 676729162, 676729286, 676731738, 676733134, 676735698, 676736816, 676737390, 676737988, 676741350, 676745656, 676746528, 676747734, 676749302, 676750610, 676752064, 676752238, 676755864,
676761460, 676762920, 676763636, 676764878, 676765908, 676772176, 676776832, 676779894, 676782340, 676782564, 676783502, 676786608, 676789414, 676791676, 676794612

Targets with a motif in a conserved element (290):
676708334, 676708374, 676708444, 676708504, 676709602, 676709632, 676709634, 676709784, 676709834, 676710576, 676710812, 676710942, 676712136, 676712724, 676712900, 676713206, 676714304, 676714638, 676714876, 676714922, 676714976, 676715250, 676715402, 676715960, 676716256,
676716486, 676716550, 676716954, 676716962, 676717706, 676717708, 676717752, 676717790, 676717824, 676719172, 676719196, 676719318, 676719364, 676719512, 676720568, 676720656, 676720878, 676721034, 676721088, 676721280, 676721282, 676721994, 676722222, 676722894, 676722982,
676723486, 676723506, 676723508, 676723624, 676724192, 676724200, 676724516, 676725058, 676725214, 676725350, 676725500, 676726028, 676726198, 676726318, 676726524, 676726526, 676726548, 676726690, 676726898, 676727018, 676727242, 676727246, 676727348, 676727372, 676728066,
676728398, 676728400, 676728544, 676728578, 676728638, 676728950, 676729432, 676729510, 676729606, 676729746, 676729846, 676729964, 676730084, 676730270, 676730442, 676730454, 676731118, 676731258, 676731358, 676732490, 676733262, 676734674, 676734792, 676735412, 676735514,
676735642, 676735668, 676735794, 676735796, 676736102, 676736712, 676737304, 676737346, 676737466, 676738214, 676738240, 676738286, 676738464, 676738908, 676739310, 676739342, 676739532, 676740084, 676740676, 676741018, 676741622, 676742224, 676742858, 676742920, 676743188,
676743380, 676743426, 676743586, 676743894, 676744036, 676744052, 676744116, 676744278, 676744690, 676744694, 676745930, 676745956, 676745972, 676746042, 676746062, 676746510, 676746728, 676746730, 676747540, 676748246, 676748378, 676748380, 676748838, 676749106, 676749164,
676749170, 676749246, 676749498, 676749694, 676749770, 676749820, 676750702, 676750734, 676751982, 676752016, 676752072, 676752074, 676752310, 676752664, 676752666, 676752860, 676753560, 676753718, 676753758, 676753842, 676753864, 676754324, 676754326, 676754586, 676754588,
676754758, 676755756, 676755800, 676756002, 676756106, 676756576, 676756716, 676757040, 676758324, 676758488, 676758924, 676759076, 676759078, 676759082, 676759086, 676759356, 676759602, 676759630, 676760028, 676760370, 676760650, 676760892, 676761440, 676761652, 676761920,
676762596, 676762600, 676762644, 676762646, 676762672, 676762718, 676762842, 676762862, 676763098, 676763430, 676763434, 676764260, 676764970, 676765788, 676765810, 676766192, 676766200, 676766218, 676766402, 676766890, 676767492, 676767868, 676768116, 676768766, 676769366,
676770072, 676771782, 676771908, 676772200, 676772204, 676772778, 676773090, 676773120, 676773140, 676773204, 676773916, 676773962, 676774358, 676774438, 676774528, 676775124, 676776104, 676776130, 676777196, 676777270, 676778176, 676778376, 676779192, 676779332, 676779344,
676780180, 676780182, 676780206, 676780416, 676781034, 676781036, 676781778, 676781780, 676781974, 676782404, 676782598, 676783658, 676784108, 676784362, 676784544, 676784636, 676784912, 676785058, 676785206, 676785422, 676786668, 676787678, 676789000, 676789576, 676789636,
676790818, 676791012, 676791086, 676791090, 676791092, 676791094, 676791504, 676792708, 676792720, 676792732, 676793000, 676793418, 676793516, 676794052, 676794482

Regulon: 676732482 targets
